Organism: Miscanthus sinensis
Source: MapMan bin assignment (PLAZA 5.0)

Genes assigned to this bin (4):
Misin07G005500, Misin08G002000, MisinT155400, Misin19G008700

MapMan bin: Vesicle trafficking > ER export trafficking > Coat protein II (COPII) coatomer machinery > coat protein recruiting > Sar1-GTPase-regulating protein (Sec16)
Identifier: 22.1.1.2.3
Parent bin: Vesicle trafficking > ER export trafficking > Coat protein II (COPII) coatomer machinery > coat protein recruiting
